N(7)-methylguanine-tRNA biosynthesis in Botrytis paeoniae

Class: tRNA modification. Proteins placed by automatic annotation (unreviewed entries).

Member: tRNA (guanine(46)-N(7))-methyltransferase (EC 2.1.1.33). Genes: TRM8 (BPAE_0040g00420, A0A4Z1G0L2)
  guanosine(46) in tRNA + S-adenosyl-L-methionine = N(7)-methylguanosine(46) in tRNA + S-adenosyl-L-homocysteine [RHEA:42708]
Other members. Genes: BPAE_0035g00560 (A0A4Z1FY19)
